Clusters of the STRING functional association network
Organism: Corchorus capsularis

Mixed, incl. Profilin conserved site, and Rho (Ras homology) subfamily of Ras-like small GTPases: CCACVL1_30477, CCACVL1_27536, CCACVL1_27196, CCACVL1_26512, CCACVL1_18556, CCACVL1_16659, CCACVL1_15664, CCACVL1_12356, CCACVL1_11775, CCACVL1_03631
Mixed, incl. Profilin, and Rho (Ras homology) subfamily of Ras-like small GTPases: CCACVL1_27536, CCACVL1_27196, CCACVL1_26512, CCACVL1_18556, CCACVL1_12356
Mixed, incl. LSD1-like, and Profilin conserved site: CCACVL1_30477, CCACVL1_16659, CCACVL1_15664, CCACVL1_11775, CCACVL1_03631
Small GTPase mediated signal transduction, and Ras of Complex, Roc, domain of DAPkinase: CCACVL1_28981, CCACVL1_27005, CCACVL1_26734, CCACVL1_21915, CCACVL1_19355, CCACVL1_18452, CCACVL1_15752, CCACVL1_15302, CCACVL1_11578, CCACVL1_09085, CCACVL1_07766, CCACVL1_04846
Small GTPase mediated signal transduction: CCACVL1_27005, CCACVL1_19355, CCACVL1_15752, CCACVL1_15302, CCACVL1_11578, CCACVL1_04846
Rho GTPase activation protein, and TOM1-like protein, plant: CCACVL1_30305, CCACVL1_20682, CCACVL1_20032, CCACVL1_19255, CCACVL1_15851, CCACVL1_11996
Mixed, incl. Ribosomal protein S5/S7, and Translation initiation factor 3: rps7, CCACVL1_17551, CCACVL1_16623, CCACVL1_13137, CCACVL1_02530
Mixed, incl. MAPK cascade, and Protein serine/threonine/tyrosine kinase activity: CCACVL1_30858, CCACVL1_28925, CCACVL1_27419, CCACVL1_25322, CCACVL1_24961, CCACVL1_24728, CCACVL1_24710, CCACVL1_24531, CCACVL1_24485, CCACVL1_24014, CCACVL1_23659, CCACVL1_23655, CCACVL1_23275, CCACVL1_22781, CCACVL1_22543, CCACVL1_21901, CCACVL1_21776, CCACVL1_21781, CCACVL1_21003, CCACVL1_20913, CCACVL1_20832, CCACVL1_20675, CCACVL1_20444, CCACVL1_19967, CCACVL1_18873, CCACVL1_17830, CCACVL1_17562, CCACVL1_16656, CCACVL1_16072, CCACVL1_15499, CCACVL1_15379, CCACVL1_15061, CCACVL1_13859, CCACVL1_13795, CCACVL1_13594, CCACVL1_13567, CCACVL1_12383, CCACVL1_12276, CCACVL1_11847, CCACVL1_11550, CCACVL1_11425, CCACVL1_11373, CCACVL1_11258, CCACVL1_10867, CCACVL1_10095, CCACVL1_09632, CCACVL1_09183, CCACVL1_09121, CCACVL1_08963, CCACVL1_06546, CCACVL1_06199, CCACVL1_06042, CCACVL1_04557, CCACVL1_03119, CCACVL1_01588, CCACVL1_00425, CCACVL1_00435, CCACVL1_00333, CCACVL1_00282, CCACVL1_00175
Mixed, incl. MAPK cascade, and Protein serine/threonine/tyrosine kinase activity: CCACVL1_30858, CCACVL1_28925, CCACVL1_27419, CCACVL1_25322, CCACVL1_24961, CCACVL1_24728, CCACVL1_24710, CCACVL1_24531, CCACVL1_24014, CCACVL1_23659, CCACVL1_23655, CCACVL1_22781, CCACVL1_21901, CCACVL1_21776, CCACVL1_21003, CCACVL1_20913, CCACVL1_20832, CCACVL1_20675, CCACVL1_20444, CCACVL1_19967, CCACVL1_18873, CCACVL1_17830, CCACVL1_17562, CCACVL1_16656, CCACVL1_16072, CCACVL1_15499, CCACVL1_15379, CCACVL1_15061, CCACVL1_13859, CCACVL1_13795, CCACVL1_13594, CCACVL1_13567, CCACVL1_12276, CCACVL1_11847, CCACVL1_11550, CCACVL1_11425, CCACVL1_11373, CCACVL1_11258, CCACVL1_10867, CCACVL1_10095, CCACVL1_09632, CCACVL1_09183, CCACVL1_08963, CCACVL1_06546, CCACVL1_06199, CCACVL1_04557, CCACVL1_01588, CCACVL1_00425, CCACVL1_00435, CCACVL1_00333, CCACVL1_00282, CCACVL1_00175
Mixed, incl. MAPK cascade, and MAP kinase phosphatase activity: CCACVL1_30858, CCACVL1_28925, CCACVL1_27419, CCACVL1_25322, CCACVL1_24961, CCACVL1_24728, CCACVL1_24710, CCACVL1_24531, CCACVL1_24014, CCACVL1_23659, CCACVL1_23655, CCACVL1_22781, CCACVL1_21901, CCACVL1_21776, CCACVL1_21003, CCACVL1_20913, CCACVL1_20832, CCACVL1_20675, CCACVL1_20444, CCACVL1_19967, CCACVL1_18873, CCACVL1_17830, CCACVL1_17562, CCACVL1_16656, CCACVL1_15499, CCACVL1_15379, CCACVL1_15061, CCACVL1_13859, CCACVL1_13795, CCACVL1_13594, CCACVL1_13567, CCACVL1_11847, CCACVL1_11373, CCACVL1_10867, CCACVL1_10095, CCACVL1_09632, CCACVL1_09183, CCACVL1_08963, CCACVL1_06199, CCACVL1_01588, CCACVL1_00425, CCACVL1_00435, CCACVL1_00333, CCACVL1_00175
MAPK cascade, and MAP kinase phosphatase activity: CCACVL1_30858, CCACVL1_27419, CCACVL1_25322, CCACVL1_24961, CCACVL1_24728, CCACVL1_24710, CCACVL1_24531, CCACVL1_24014, CCACVL1_23659, CCACVL1_23655, CCACVL1_22781, CCACVL1_21776, CCACVL1_20913, CCACVL1_20832, CCACVL1_20675, CCACVL1_20444, CCACVL1_19967, CCACVL1_18873, CCACVL1_17830, CCACVL1_17562, CCACVL1_15379, CCACVL1_15061, CCACVL1_13795, CCACVL1_13594, CCACVL1_13567, CCACVL1_11847, CCACVL1_11373, CCACVL1_09632, CCACVL1_08963, CCACVL1_06199, CCACVL1_01588, CCACVL1_00425, CCACVL1_00333, CCACVL1_00175
MAPK cascade, and Protein time for coffee: CCACVL1_27419, CCACVL1_24728, CCACVL1_24710, CCACVL1_24531, CCACVL1_24014, CCACVL1_23659, CCACVL1_23655, CCACVL1_22781, CCACVL1_21776, CCACVL1_20913, CCACVL1_20832, CCACVL1_20675, CCACVL1_20444, CCACVL1_19967, CCACVL1_17830, CCACVL1_17562, CCACVL1_15061, CCACVL1_13795, CCACVL1_13594, CCACVL1_13567, CCACVL1_11847, CCACVL1_09632, CCACVL1_06199, CCACVL1_01588, CCACVL1_00425, CCACVL1_00333, CCACVL1_00175
MAPK cascade, and Protein time for coffee: CCACVL1_27419, CCACVL1_24531, CCACVL1_24014, CCACVL1_23659, CCACVL1_21776, CCACVL1_20675, CCACVL1_20444, CCACVL1_17830, CCACVL1_17562, CCACVL1_15061, CCACVL1_13795, CCACVL1_13567, CCACVL1_11847, CCACVL1_06199, CCACVL1_00425, CCACVL1_00175
Mitogen-activated protein (MAP) kinase, conserved site, and Signal transduction by L1: CCACVL1_27419, CCACVL1_24531, CCACVL1_24014, CCACVL1_23659, CCACVL1_21776, CCACVL1_17830, CCACVL1_15061, CCACVL1_13795, CCACVL1_11847, CCACVL1_06199, CCACVL1_00425
Mixed, incl. Protein time for coffee, and Regulation of histone ubiquitination: CCACVL1_24531, CCACVL1_21776, CCACVL1_13795, CCACVL1_11847, CCACVL1_06199, CCACVL1_00425
Mitogen-activated protein kinase binding, and Mitogen-activated protein (MAP) kinase, conserved site: CCACVL1_20675, CCACVL1_20444, CCACVL1_17562, CCACVL1_13567, CCACVL1_00175
MAP kinase kinase kinase activity, and Signal transduction by L1: CCACVL1_24710, CCACVL1_23655, CCACVL1_22781, CCACVL1_19967, CCACVL1_13594, CCACVL1_09632, CCACVL1_01588
Mixed, incl. Response to herbivore, and Voltage-dependent anion channel: CCACVL1_24961, CCACVL1_18873, CCACVL1_15379, CCACVL1_11373, CCACVL1_08963
Mixed, incl. CD28 co-stimulation, and Serine/Threonine Kinase AGC, catalytic domain: CCACVL1_21003, CCACVL1_16656, CCACVL1_13859, CCACVL1_09183, CCACVL1_00435
Protein kinase domain, and Serine/threonine-protein kinase: CCACVL1_10617, CCACVL1_10127, CCACVL1_06246, CCACVL1_02514, CCACVL1_01767
Mixed, incl. Proline-rich receptor-like protein kinase PERK1-13-like, and Pattern recognition receptor signaling pathway: CCACVL1_27627, CCACVL1_26237, CCACVL1_23673, CCACVL1_23674, CCACVL1_17793, CCACVL1_17432, CCACVL1_16856, CCACVL1_14351, CCACVL1_11725, CCACVL1_07931, CCACVL1_01987
Mixed, incl. Pattern recognition receptor signaling pathway, and Cellular response to molecule of bacterial origin: CCACVL1_27627, CCACVL1_26237, CCACVL1_23673, CCACVL1_17793, CCACVL1_17432
Mixed, incl. Receptor-like cytosolic serine/threonine-protein kinase RBK1/2/STUNTED, and Extension to Ser/Thr-type protein kinases: CCACVL1_26214, CCACVL1_20881, CCACVL1_20668, CCACVL1_16273, CCACVL1_12396, CCACVL1_11879, CCACVL1_10295, CCACVL1_09173, CCACVL1_08856, CCACVL1_08130, CCACVL1_07181, CCACVL1_04794, CCACVL1_04005
Mixed, incl. Legume lectin, alpha chain, conserved site, and RNA polymerase Rpb7-like , N-terminal: CCACVL1_26214, CCACVL1_20881, CCACVL1_11879, CCACVL1_10295, CCACVL1_08856, CCACVL1_08130, CCACVL1_04794
Mixed, incl. Receptor-like cytosolic serine/threonine-protein kinase RBK1/2/STUNTED, and Extension to Ser/Thr-type protein kinases: CCACVL1_20668, CCACVL1_16273, CCACVL1_12396, CCACVL1_09173, CCACVL1_07181
Mixed, incl. Positive regulation of brassinosteroid mediated signaling pathway, and Rust resistance kinase Lr10: CCACVL1_29580, CCACVL1_13091, CCACVL1_10172, CCACVL1_09529, CCACVL1_04558
Mixed, incl. Response to cycloheximide, and Phosphorylation of RNA polymerase II C-terminal domain: CCACVL1_28680, CCACVL1_26435, CCACVL1_19802, CCACVL1_18151, CCACVL1_17963, CCACVL1_12454, CCACVL1_06592, CCACVL1_03198
Mixed, incl. Receptor-like kinase WAK-like, and CRM domain-containing protein At3g25440-like: CCACVL1_24925, CCACVL1_21173, CCACVL1_15866, CCACVL1_11221, CCACVL1_05065
Mixed, incl. Legume lectin, alpha chain, conserved site, and LysM domain: CCACVL1_21368, CCACVL1_15364, CCACVL1_10296, CCACVL1_03621, CCACVL1_01993
Mixed, incl. Laforin-like, dual specificity phosphatase domain, and Putative S-adenosyl-L-methionine-dependent methyltransferase: CCACVL1_25042, CCACVL1_22855, CCACVL1_16009, CCACVL1_11107, CCACVL1_10267, CCACVL1_09177, CCACVL1_07197, CCACVL1_07196, CCACVL1_07052, CCACVL1_02328
Laforin-like, dual specificity phosphatase domain, and Putative S-adenosyl-L-methionine-dependent methyltransferase: CCACVL1_25042, CCACVL1_09177, CCACVL1_07197, CCACVL1_07196, CCACVL1_02328
Mitochondrial ribosome, and Mitochondrial ribosomal subunit S27: CCACVL1_29924, CCACVL1_28834, CCACVL1_26773, CCACVL1_25537, CCACVL1_18675, CCACVL1_17206, CCACVL1_12352, CCACVL1_10866, CCACVL1_08192, CCACVL1_06785, CCACVL1_04951, CCACVL1_04485, CCACVL1_01302, CCACVL1_00710
Mixed, incl. Receptor-like kinase WAK-like, and S-receptor-like serine/threonine-protein kinase: CCACVL1_27127, CCACVL1_22444, CCACVL1_08839, CCACVL1_06929, CCACVL1_05046
Organellar large ribosomal subunit: CCACVL1_28834, CCACVL1_26773, CCACVL1_25537, CCACVL1_17206, CCACVL1_12352, CCACVL1_04951
LEAF RUST 10 DISEASE-RESISTANCE LOCUS RECEPTOR-LIKE PROTEIN KINASE-like 1.1/1.2/1.3/1.4/1.5, and PB1 domain: CCACVL1_29613, CCACVL1_29293, CCACVL1_19708, CCACVL1_16382, CCACVL1_11489
Mixed, incl. 14-3-3 domain, and Phosphatidylethanolamine-binding, conserved site: CCACVL1_30318, CCACVL1_30106, CCACVL1_30076, CCACVL1_27647, CCACVL1_25868, CCACVL1_25802, CCACVL1_25746, CCACVL1_25149, CCACVL1_24506, CCACVL1_20452, CCACVL1_20098, CCACVL1_17016, CCACVL1_15811, CCACVL1_15543, CCACVL1_15199, CCACVL1_13673, CCACVL1_13149, CCACVL1_10596, CCACVL1_07479, CCACVL1_06497, CCACVL1_05295, CCACVL1_05221, CCACVL1_04595, CCACVL1_04029, CCACVL1_02190, CCACVL1_00603, CCACVL1_00312
Mixed, incl. 14-3-3 domain, and Phosphatidylethanolamine-binding, conserved site: CCACVL1_30318, CCACVL1_30106, CCACVL1_27647, CCACVL1_25868, CCACVL1_25802, CCACVL1_25746, CCACVL1_25149, CCACVL1_24506, CCACVL1_20452, CCACVL1_20098, CCACVL1_17016, CCACVL1_15811, CCACVL1_15543, CCACVL1_15199, CCACVL1_13149, CCACVL1_10596, CCACVL1_07479, CCACVL1_06497, CCACVL1_04595, CCACVL1_04029, CCACVL1_00603, CCACVL1_00312
14-3-3 domain, and Phosphatidylethanolamine-binding, conserved site: CCACVL1_30318, CCACVL1_30106, CCACVL1_27647, CCACVL1_25868, CCACVL1_25746, CCACVL1_24506, CCACVL1_20098, CCACVL1_17016, CCACVL1_15811, CCACVL1_15543, CCACVL1_15199, CCACVL1_13149, CCACVL1_10596, CCACVL1_06497, CCACVL1_04029, CCACVL1_00603, CCACVL1_00312
14-3-3 protein, conserved site, and Phosphatidylethanolamine-binding, conserved site: CCACVL1_30106, CCACVL1_27647, CCACVL1_25746, CCACVL1_20098, CCACVL1_17016, CCACVL1_15811, CCACVL1_15543, CCACVL1_13149, CCACVL1_10596, CCACVL1_06497, CCACVL1_04029, CCACVL1_00312
14-3-3 homologues, and Blue light photoreceptor activity: CCACVL1_30106, CCACVL1_25746, CCACVL1_17016, CCACVL1_13149, CCACVL1_10596, CCACVL1_00312
